Multi-process regulation > Programmed Cell Death (PCD) system > vacuole-mediated cell death > metacaspase-like regulator (MCP1)
Avicennia marina, MapMan bin assignment (PLAZA 5.0)

Identifier: 27.2.4.2
Parent bin: Multi-process regulation > Programmed Cell Death (PCD) system > vacuole-mediated cell death

Genes assigned to this bin (6):
- MSTRG.27240
- MSTRG.16590
- MSTRG.16591
- MSTRG.27802
- MSTRG.8856
- MSTRG.16589
